Disease: ovarian serous carcinoma
Species: Mus musculus
Database: Rat Genome Database disease ontology annotations
Description: An ovarian carcinoma that has material basis in the lining of the ovary and produces a serum-like fluid.
Identifier: DOID:0050933
Synonyms: serous carcinoma of ovary
Parent terms: is a ovarian carcinoma
Evidence codes: ISO sequence orthology

Genes annotated directly (7):
- Arhgef10l (Rho guanine nucleotide exchange factor 10-like): susceptibility, ISO PMID:29979793
- Ccng1 (cyclin G1): severity, ISO PMID:30565428
- Ehf (ets homologous factor): disease progression, ISO PMID:21855111
- Map2k4 (mitogen-activated protein kinase kinase 4): ISO PMID:16627982
- Ncam1 (neural cell adhesion molecule 1): disease progression, ISO PMID:25455994
- Pten (phosphatase and tensin homolog): exacerbates, ISO PMID:26166715
- Wt1 (WT1 transcription factor): ISO PMID:19856421
